Primary bile acid biosynthesis in Brucella abortus (strain 2308)
Subsystem of Path2Models BMID000000141709, a genome-scale metabolic model of Brucella abortus (strain 2308). It holds 2 reactions and 2 genes.
The model assigns no subsystems; reactions are grouped by the KEGG pathway of their KEGG reaction, so a group may be only a fragment of its pathway. Arrows are two-way because the pipeline did not curate directions.

reaction | equation | compartment | EC | gene rule | PMID
MNXR5927_i: Glycocholate amidohydrolase | glycocholate + H2O ⇌ glycine + cholate | intracellular | 3.5.1.24 | BAB1_1488 or MetaCyc_GJOQ_1520_MONOMER | -
MNXR35763_i: Taurocholate amidohydrolase | H2O + Taurocholate ⇌ taurine + cholate | intracellular | 3.5.1.24 | BAB1_1488 | -

Genes: BAB1_1488, MetaCyc_GJOQ_1520_MONOMER